Pathway: O-Antigen nucleotide sugar biosynthesis - Pseudomonas taetrolens
KEGG pathway ptae00541
Organism: Pseudomonas taetrolens (Prokaryotes > Bacteria > other Gammaproteobacteria > Pseudomonas)
Projected from a reference pathway through KEGG orthologs, so not all of it need apply to this organism.
Class: Metabolism > Glycan biosynthesis and metabolism

CMP-KDO biosynthesis, ribulose-5P => CMP-KDO (module M00063, complete in this genome)
1. D-Ribulose 5-phosphate <=> D-Arabinose 5-phosphate. D-Arabinose 5-phosphate <=> D-Ribulose 5-phosphate (R01530, EC 5.3.1.13). Catalysed by arabinose-5-phosphate isomerase: kpsF (NCTC10697_02543), kdsD (NCTC10697_03632).
2. D-Arabinose 5-phosphate => 3-Deoxy-D-manno-octulosonate 8-phosphate. 3-Deoxy-D-manno-octulosonate 8-phosphate + Orthophosphate <=> Phosphoenolpyruvate + D-Arabinose 5-phosphate + H2O (R03254, EC 2.5.1.55). Catalysed by 2-dehydro-3-deoxyphosphooctonate aldolase (KDO 8-P synthase): kdsA (NCTC10697_02541).
3. 3-Deoxy-D-manno-octulosonate 8-phosphate => 3-Deoxy-D-manno-octulosonate. 3-Deoxy-D-manno-octulosonate 8-phosphate + H2O <=> 3-Deoxy-D-manno-octulosonate + Orthophosphate (R03350, EC 3.1.3.45). Catalysed by 3-deoxy-D-manno-octulosonate 8-phosphate phosphatase (KDO 8-P phosphatase): kpsU (NCTC10697_02542), kdsC (NCTC10697_03633).
4. 3-Deoxy-D-manno-octulosonate => CMP-3-deoxy-D-manno-octulosonate. CTP + 3-Deoxy-D-manno-octulosonate <=> Diphosphate + CMP-3-deoxy-D-manno-octulosonate (R03351, EC 2.7.7.38). Catalysed by 3-deoxy-manno-octulosonate cytidylyltransferase (CMP-KDO synthetase): kpsU, kdsB (NCTC10697_01227).

dTDP-L-Rha biosynthesis, Glc-1P => dTDP-L-Rha (module M00793, complete in this genome)
1. D-Glucose 1-phosphate => dTDP-glucose. dTTP + D-Glucose 1-phosphate <=> Diphosphate + dTDP-glucose (R02328, EC 2.7.7.24). Catalysed by glucose-1-phosphate thymidylyltransferase: rfbA (NCTC10697_01572).
2. dTDP-glucose => dTDP-4-oxo-6-deoxy-D-glucose. dTDP-glucose <=> dTDP-4-oxo-6-deoxy-D-glucose + H2O (R06513, EC 4.2.1.46). Catalysed by dTDP-glucose 4,6-dehydratase: rfbB (NCTC10697_04312).
3. dTDP-4-oxo-6-deoxy-D-glucose <=> dTDP-4-dehydro-beta-L-rhamnose (R06514, EC 5.1.3.13). Catalysed by dTDP-4-dehydrorhamnose 3,5-epimerase: rmlC (NCTC10697_01573).
4. dTDP-4-dehydro-beta-L-rhamnose => dTDP-L-rhamnose. dTDP-L-rhamnose + NADP+ <=> dTDP-4-dehydro-beta-L-rhamnose + NADPH + H+ (R02777, EC 1.1.1.133). Catalysed by dTDP-4-dehydrorhamnose reductase: rfbD_1 (NCTC10697_00555), rfbD_2 (NCTC10697_04313).

Und-P-alpha-L-Ara4N biosynthesis, UDP-Glc => UDP-L-Ara4FN => Und-P-alpha-L-Ara4N (module M00761, partly present)
1. UDP-glucose => UDP-glucuronate. UDP-glucose + H2O + 2 NAD+ <=> UDP-glucuronate + 2 NADH + 2 H+ (R00286, EC 1.1.1.22). Catalysed by UDPglucose 6-dehydrogenase: ywqF (NCTC10697_02211).
2. UDP-glucuronate => UDP-L-Ara4O. UDP-glucuronate + NAD+ <=> UDP-L-Ara4O + CO2 + NADH + H+ (R07658, EC 1.1.1.305). Catalysed by UDP-4-amino-4-deoxy-L-arabinose formyltransferase / UDP-glucuronic acid dehydrogenase (UDP-4-keto-hexauronic acid decarboxylating): arnA (NCTC10697_02216).
3. UDP-L-Ara4O => UDP-L-Ara4N. Reaction R07659. No gene is listed for this step.
4. UDP-L-Ara4N => UDP-L-Ara4FN. 10-Formyltetrahydrofolate + UDP-L-Ara4N <=> Tetrahydrofolate + UDP-L-Ara4FN (R07660, EC 2.1.2.13). Catalysed by UDP-4-amino-4-deoxy-L-arabinose formyltransferase / UDP-glucuronic acid dehydrogenase (UDP-4-keto-hexauronic acid decarboxylating): arnA.
5. UDP-L-Ara4FN => Undecaprenyl phosphate alpha-L-Ara4FN. UDP-L-Ara4FN + di-trans,poly-cis-Undecaprenyl phosphate <=> Undecaprenyl phosphate alpha-L-Ara4FN + UDP (R07661, EC 2.4.2.53). Catalysed by undecaprenyl-phosphate 4-deoxy-4-formamido-L-arabinose transferase: arnC (NCTC10697_02217).
6. Undecaprenyl phosphate alpha-L-Ara4FN => Undecaprenyl phosphate alpha-L-Ara4N. Undecaprenyl phosphate alpha-L-Ara4FN + H2O <=> Undecaprenyl phosphate alpha-L-Ara4N + Formate (R07662, EC 3.5.1.-). Catalysed by undecaprenyl phosphate-alpha-L-ara4FN deformylase: arnD (NCTC10697_02215).

ADP-LDmanHep biosynthesis, sedoheptulose-7P => ADP-LDmanHep (module M00064, partly present)
1. Sedoheptulose 7-phosphate <=> D-glycero-beta-D-manno-Heptose 7-phosphate (R05645, EC 5.3.1.28). Catalysed by D-sedoheptulose 7-phosphate isomerase: gmhA (NCTC10697_00845).
2. D-glycero-beta-D-manno-Heptose 7-phosphate => D-glycero-beta-D-manno-Heptose 1,7-bisphosphate. ATP + D-glycero-beta-D-manno-Heptose 7-phosphate <=> ADP + D-glycero-beta-D-manno-Heptose 1,7-bisphosphate (R05646, EC 2.7.1.167). Catalysed by D-beta-D-heptose 7-phosphate kinase / D-beta-D-heptose 1-phosphate adenosyltransferase: hldE (NCTC10697_04108).
3. D-glycero-beta-D-manno-Heptose 1,7-bisphosphate => D-glycero-beta-D-manno-Heptose 1-phosphate. D-glycero-beta-D-manno-Heptose 1,7-bisphosphate + H2O <=> D-glycero-beta-D-manno-Heptose 1-phosphate + Orthophosphate (R05647, EC 3.1.3.82). Catalysed by D-glycero-D-manno-heptose 1,7-bisphosphate phosphatase: gmhB (NCTC10697_00009).
4. D-glycero-beta-D-manno-Heptose 1-phosphate => ADP-D-glycero-beta-D-manno-heptose. ATP + D-glycero-beta-D-manno-Heptose 1-phosphate <=> Diphosphate + ADP-D-glycero-beta-D-manno-heptose (R05644, EC 2.7.7.70). Catalysed by D-beta-D-heptose 7-phosphate kinase / D-beta-D-heptose 1-phosphate adenosyltransferase: hldE.
5. ADP-D-glycero-beta-D-manno-heptose => ADP-L-glycero-beta-D-manno-heptose. Reaction R05176. No gene is listed for this step.

GDP-DDmanHep biosynthesis, sedoheptulose-7P => GDP-DDmanHep (module M01028, partly present)
1. Sedoheptulose 7-phosphate <=> D-glycero-alpha-D-manno-Heptose 7-phosphate (R09769, EC 5.3.1.28). Catalysed by D-sedoheptulose 7-phosphate isomerase: gmhA.
2. D-glycero-alpha-D-manno-Heptose 7-phosphate => D-glycero-alpha-D-manno-Heptose 1,7-bisphosphate. Reaction R09770. No gene is listed for this step.
3. D-glycero-alpha-D-manno-Heptose 1,7-bisphosphate => D-glycero-alpha-D-manno-Heptose 1-phosphate. D-glycero-alpha-D-manno-Heptose 1,7-bisphosphate + H2O <=> D-glycero-alpha-D-manno-Heptose 1-phosphate + Orthophosphate (R09771, EC 3.1.3.83). Catalysed by D-glycero-D-manno-heptose 1,7-bisphosphate phosphatase: gmhB.
4. D-glycero-alpha-D-manno-Heptose 1-phosphate => GDP-D-glycero-alpha-D-manno-heptose. Reaction R09772. No gene is listed for this step.

Further reactions
  UDP-N-acetyl-alpha-D-glucosamine => UDP-2-acetamido-4-dehydro-2,6-dideoxyglucose. UDP-N-acetyl-alpha-D-glucosamine <=> UDP-2-acetamido-4-dehydro-2,6-dideoxyglucose + H2O (R10266, EC 4.2.1.135). Catalysed by UDP-N-acetylglucosamine 4,6-dehydratase: capD2 (NCTC10697_01581).
  CDP-4-dehydro-6-deoxy-D-glucose => CDP-4-dehydro-3,6-dideoxy-D-glucose. CDP-4-dehydro-3,6-dideoxy-D-glucose + NAD+ + H2O <=> CDP-4-dehydro-6-deoxy-D-glucose + NADH + H+ (R03391, EC 1.17.1.1). Catalysed by CDP-4-dehydro-6-deoxyglucose reductase, E3: ascD (NCTC10697_04352).
  CDP-4-dehydro-6-deoxy-D-glucose => CDP-4-dehydro-3,6-dideoxy-D-glucose. CDP-4-dehydro-3,6-dideoxy-D-glucose + NADP+ + H2O <=> CDP-4-dehydro-6-deoxy-D-glucose + NADPH + H+ (R03392, EC 1.17.1.1). Catalysed by CDP-4-dehydro-6-deoxyglucose reductase, E3: ascD.
  D-Mannose 1-phosphate <=> GDP-mannose. GTP + D-Mannose 1-phosphate <=> Diphosphate + GDP-mannose (R00885, EC 2.7.7.13). Catalysed by mannose-1-phosphate guanylyltransferase / mannose-6-phosphate isomerase: manC (NCTC10697_01322).
  D-Glucose 1-phosphate <=> UDP-glucose. UTP + D-Glucose 1-phosphate <=> Diphosphate + UDP-glucose (R00289, EC 2.7.7.9). Catalysed by UTP--glucose-1-phosphate uridylyltransferase: gtaB (NCTC10697_02366).
  N-Acetyl-alpha-D-glucosamine 1-phosphate => UDP-N-acetyl-alpha-D-glucosamine. UTP + N-Acetyl-alpha-D-glucosamine 1-phosphate <=> Diphosphate + UDP-N-acetyl-alpha-D-glucosamine (R00416, EC 2.7.7.23). Catalysed by bifunctional UDP-N-acetylglucosamine pyrophosphorylase / glucosamine-1-phosphate N-acetyltransferase: glmU (NCTC10697_04472).

Modules complete in this genome
  CMP-KDO biosynthesis, ribulose-5P => CMP-KDO (M00063)
  dTDP-L-Rha biosynthesis, Glc-1P => dTDP-L-Rha (M00793)
